Pentose phosphate pathway in Methylomonas methanica MC09
Subsystem of EMBL GEMs Methylomonas methanica MC09, a genome-scale metabolic model of Methylomonas methanica MC09. It holds 12 reactions and 19 genes.
The model file names no subsystems; reactions are grouped by the subsystem or pathway that their identifiers have in BiGG, VMH, KEGG or MetaCyc, so a group may be only a fragment of its pathway.

- Sedoheptulose 1,7-bisphosphate <-> Dihydroxyacetone phosphate + D-Erythrose 4-phosphate in the cytosol. Sedoheptulose 1,7-bisphosphate D-glyceraldehyde-3-phosphate-lyase (EC 4.1.2.13), encoded by WP_013820644.1.
- Glyceraldehyde 3-phosphate + Sedoheptulose 7-phosphate <-> D-Erythrose 4-phosphate + D-Fructose 6-phosphate in the cytosol. Transaldolase (EC 2.2.1.2), encoded by WP_013820645.1.
- D-Erythrose 4-phosphate + D-Xylulose 5-phosphate <-> D-Fructose 6-phosphate + Glyceraldehyde 3-phosphate in the cytosol. Transketolase (EC 2.2.1.1), encoded by WP_013817455.1 or WP_013820647.1 or WP_013821107.1.
- Alpha-D-Ribose 5-phosphate + D-Xylulose 5-phosphate <-> Glyceraldehyde 3-phosphate + Sedoheptulose 7-phosphate in the cytosol. Transketolase (EC 2.2.1.1), encoded by WP_013817455.1 or WP_013820647.1 or WP_013821107.1.
- NADP+ + Beta D glucose 6 phosphate -> 6-phospho-D-glucono-1,5-lactone + H+ + NADPH in the cytosol. Beta-D-Glucose-6-phosphate NADP+ 1-oxoreductase (EC 1.1.1.49), encoded by WP_013817363.1.
- D-Glucose 6-phosphate + NADP+ <-> 6-phospho-D-glucono-1,5-lactone + H+ + NADPH in the cytosol. Glucose 6-phosphate dehydrogenase (EC 1.1.1.49), encoded by WP_013817268.1 or WP_013817363.1 or WP_013817521.1 or WP_013819523.1.
- 6-phospho-D-glucono-1,5-lactone + H2O -> 6-Phospho-D-gluconate + H+ in the cytosol. 6-phosphogluconolactonase (EC 3.1.1.31), encoded by WP_013816905.1 or WP_013819524.1.
- 6-Phospho-D-gluconate -> 2-Dehydro-3-deoxy-D-gluconate 6-phosphate + H2O in the cytosol. 6-phosphogluconate dehydratase (EC 4.2.1.12), encoded by WP_013819526.1.
- 2-Dehydro-3-deoxy-D-gluconate 6-phosphate -> Glyceraldehyde 3-phosphate + Pyruvate in the cytosol. 2-dehydro-3-deoxy-phosphogluconate aldolase (EC 4.1.2.55), encoded by WP_013819527.1.
- 6-Phospho-D-gluconate + NADP+ -> CO2 + NADPH + D-Ribulose 5-phosphate in the cytosol. Phosphogluconate dehydrogenase (EC 1.1.1.44), encoded by WP_013819530.1 or WP_041364969.1.
- D-Ribulose 5-phosphate <-> D-Xylulose 5-phosphate in the cytosol. Ribulose 5-phosphate 3-epimerase (EC 5.1.3.1), encoded by WP_013819537.1 or WP_013820249.1.
- Alpha-D-Ribose 5-phosphate <-> D-Ribulose 5-phosphate in the cytosol. Ribose-5-phosphate isomerase (EC 5.3.1.6), encoded by WP_013817833.1 or WP_013819190.1.